# Nitrotoluene degradation - Chitinophaga caeni
KEGG pathway cbae00633
Organism: Chitinophaga caeni (Prokaryotes > Bacteria > Bacteroidota > Chitinophaga)
Derived from the reference map by orthology, which does not show that the pathway is active here.
Class: Metabolism > Xenobiotics biodegradation and metabolism

Reactions:
- Trinitrotoluene => 4-Hydroxylamino-2,6-dinitrotoluene. Trinitrotoluene + 2 NADPH + 2 H+ <=> 4-Hydroxylamino-2,6-dinitrotoluene + 2 NADP+ + H2O (R08014, EC 1.-.-.-). Catalysed by N-ethylmaleimide reductase: COR50_02880, COR50_02885, COR50_12975.
- Trinitrotoluene => 4-Hydroxylamino-2,6-dinitrotoluene. Trinitrotoluene + 2 NADH + 2 H+ <=> 4-Hydroxylamino-2,6-dinitrotoluene + 2 NAD+ + H2O (R08017, EC 1.-.-.-). Catalysed by N-ethylmaleimide reductase: COR50_02880, COR50_02885, COR50_12975.
- Trinitrotoluene => 2-Hydroxylamino-4,6-dinitrotoluene. Trinitrotoluene + 2 NADH + 2 H+ <=> 2-Hydroxylamino-4,6-dinitrotoluene + 2 NAD+ + H2O (R08042, EC 1.-.-.-). Catalysed by N-ethylmaleimide reductase: COR50_02880, COR50_02885, COR50_12975.
